L-histidine biosynthesis in Thermomonospora curvata DSM 43183

Class: Amino-acid biosynthesis. Proteins placed by automatic annotation (unreviewed entries).

Sub-pathway: L-histidine from 5-phospho-alpha-D-ribose 1-diphosphate
Step 1 of 9: ATP phosphoribosyltransferase (EC 2.4.2.17). Genes: hisG (Tcur_2993, D1A813)
  1-(5-phospho-beta-D-ribosyl)-ATP + diphosphate = 5-phospho-alpha-D-ribose 1-diphosphate + ATP [RHEA:18473]
Step 3 of 9: phosphoribosyl-AMP cyclohydrolase (EC 3.5.4.19); phosphoribosyl-ATP diphosphatase (EC 3.6.1.31). Genes: hisI (Tcur_2879, D1A720)
  1-(5-phospho-beta-D-ribosyl)-5'-AMP + H2O = 1-(5-phospho-beta-D-ribosyl)-5-[(5-phospho-beta-D-ribosylamino)methylideneamino]imidazole-4-carboxamide [RHEA:20049]
  1-(5-phospho-beta-D-ribosyl)-ATP + H2O = 1-(5-phospho-beta-D-ribosyl)-5'-AMP + diphosphate + H(+) [RHEA:22828]
Step 4 of 9: 1-(5-phosphoribosyl)-5-[(5-phosphoribosylamino)methylideneamino]imidazole-4-carboxamide isomerase (EC 5.3.1.16). Genes: hisA (Tcur_2892, D1A7R5)
  1-(5-phospho-beta-D-ribosyl)-5-[(5-phospho-beta-D-ribosylamino)methylideneamino]imidazole-4-carboxamide = 5-[(5-phospho-1-deoxy-D-ribulos-1-ylimino)methylamino]-1-(5-phospho-beta-D-ribosyl)imidazole-4-carboxamide [RHEA:15469]
Step 5 of 9: imidazole glycerol-phosphate synthase (EC 4.3.2.10). Genes: hisF (Tcur_2890, D1A7R3)
  5-[(5-phospho-1-deoxy-D-ribulos-1-ylimino)methylamino]-1-(5-phospho-beta-D-ribosyl)imidazole-4-carboxamide + L-glutamine = D-erythro-1-(imidazol-4-yl)glycerol 3-phosphate + 5-amino-1-(5-phospho-beta-D-ribosyl)imidazole-4-carboxamide + L-glutamate + H(+) [RHEA:24793]
Step 5 of 9: imidazole glycerol-phosphate synthase (EC 4.3.2.10); glutaminase (EC 3.5.1.2). Genes: hisH (Tcur_2893, D1A7R6)
  5-[(5-phospho-1-deoxy-D-ribulos-1-ylimino)methylamino]-1-(5-phospho-beta-D-ribosyl)imidazole-4-carboxamide + L-glutamine = D-erythro-1-(imidazol-4-yl)glycerol 3-phosphate + 5-amino-1-(5-phospho-beta-D-ribosyl)imidazole-4-carboxamide + L-glutamate + H(+) [RHEA:24793]
  L-glutamine + H2O = L-glutamate + NH4(+) [RHEA:15889]
Step 6 of 9: imidazoleglycerol-phosphate dehydratase (EC 4.2.1.19). Genes: hisB (Tcur_2895, D1A7R8)
  D-erythro-1-(imidazol-4-yl)glycerol 3-phosphate = 3-(imidazol-4-yl)-2-oxopropyl phosphate + H2O [RHEA:11040]
Step 7 of 9: histidinol-phosphate transaminase (EC 2.6.1.9). Genes: hisC (Tcur_2896, D1A7R9)
  L-histidinol phosphate + 2-oxoglutarate = 3-(imidazol-4-yl)-2-oxopropyl phosphate + L-glutamate [RHEA:23744]
Step 8 of 9: histidinol-phosphatase (EC 3.1.3.15). Genes: Tcur_3718 (D1ACJ2)
  L-histidinol phosphate + H2O = L-histidinol + phosphate [RHEA:14465]
Step 9 of 9: histidinol dehydrogenase (EC 1.1.1.23). Genes: hisD (Tcur_2897, D1A7S0)
  L-histidinol + 2 NAD(+) + H2O = L-histidine + 2 NADH + 3 H(+) [RHEA:20641]
